MapMan bin: Nutrient uptake > metal homeostasis > iron > iron storage
Species: Brassica oleracea
Database: MapMan bin assignment (PLAZA 5.0)
Identifier: 25.4.2.4
Parent bin: Nutrient uptake > metal homeostasis > iron
Child terms with annotated genes: Nutrient uptake > metal homeostasis > iron > iron storage > non-haem ferritin (5); Nutrient uptake > metal homeostasis > iron > iron storage > iron transporter (PIC) (2); Nutrient uptake > metal homeostasis > iron > iron storage > iron transporter (VIT) (1)

Nutrient uptake > metal homeostasis > iron > iron storage > non-haem ferritin (5):
- BolC3t12592H
- BolC4t28478H
- BolC5t34366H
- BolC6t37500H
- BolC8t50761H

Nutrient uptake > metal homeostasis > iron > iron storage > iron transporter (PIC) (2):
BolC9t54158H, BolC7t41261H

Nutrient uptake > metal homeostasis > iron > iron storage > iron transporter (VIT) (1):
- BolC2t11071H
